Pentose and glucuronate interconversion in Dysgonomonas gadei ATCC BAA-286

Class: Carbohydrate metabolism. Proteins placed by automatic annotation (unreviewed entries).

Member: glucuronate isomerase (EC 5.3.1.12). Genes: uxaC (HMPREF9455_03752, F5J335)
  D-glucuronate = D-fructuronate [RHEA:13049]
  aldehydo-D-galacturonate = keto-D-tagaturonate [RHEA:27702]
Member: mannonate dehydratase (EC 4.2.1.8). Genes: uxuA (HMPREF9455_01544, F5IWS7), uxuA (HMPREF9455_03753, F5J336)
  D-mannonate = 2-dehydro-3-deoxy-D-gluconate + H2O [RHEA:20097]
